EMBL GEMs Cycloclasticus pugetii PS 1: Alanine and Aspartate Metabolism
Organism: Cycloclasticus pugetii PS 1
5 reactions and 5 genes.
The model file names no subsystems; reactions are grouped by the subsystem or pathway that their identifiers have in BiGG, VMH, KEGG or MetaCyc, so a group may be only a fragment of its pathway.

- L-Alanine <-> D-Alanine in the cytosol. Alanine racemase (EC 5.1.1.1), encoded by WP_020161948.1.
- 2-Oxoglutarate + L-Alanine <-> L-Glutamate + Pyruvate in the cytosol. L-alanine transaminase (EC 2.6.1.2), encoded by WP_015005852.1 or WP_020162431.1.
- 2-Oxoglutarate + L-Aspartate <-> L-Glutamate + Oxaloacetate in the cytosol. Aspartate transaminase (EC 2.6.1.1), encoded by WP_020161987.1.
- L-Asparagine + H2O -> L-Aspartate + Ammonium in the periplasm. L-asparaginase (EC 3.5.1.38), no gene assigned.
- L-Aspartate + H2O + O2 -> Hydrogen peroxide + Ammonium + Oxaloacetate in the cytosol. L-aspartate oxidase (EC 1.4.3.2), encoded by WP_016390735.1.

Genes: WP_020161948.1, WP_015005852.1, WP_020162431.1, WP_016390735.1, WP_020161987.1